# O-Antigen nucleotide sugar biosynthesis - Planococcus daihaiensis
KEGG pathway pdai00541
Organism: Planococcus daihaiensis (Prokaryotes > Bacteria > Bacilli > Planococcus)
Projected from a reference pathway through KEGG orthologs, so not all of it need apply to this organism.
Only part of this genome's gene assignments is listed here.
Class: Metabolism > Glycan biosynthesis and metabolism

[Reactions]
* N-Acetyl-alpha-D-glucosamine 1-phosphate => UDP-N-acetyl-alpha-D-glucosamine. UTP + N-Acetyl-alpha-D-glucosamine 1-phosphate <=> Diphosphate + UDP-N-acetyl-alpha-D-glucosamine (R00416, EC 2.7.7.23). Catalysed by bifunctional UDP-N-acetylglucosamine pyrophosphorylase / glucosamine-1-phosphate N-acetyltransferase: glmU (DHX103_07940).
